L-serine biosynthesis in Chitinophaga niastensis

Class: Amino-acid biosynthesis. Proteins placed by automatic annotation (unreviewed entries).

Sub-pathway: L-serine from 3-phospho-D-glycerate
Step 1 of 3: phosphoglycerate dehydrogenase (EC 1.1.1.95); 2-oxoglutarate reductase (EC 1.1.1.399). Genes: CLV51_1075 (A0A2P8HBV8)
  (2R)-3-phosphoglycerate + NAD(+) = 3-phosphooxypyruvate + NADH + H(+) [RHEA:12641]
  (R)-2-hydroxyglutarate + NAD(+) = 2-oxoglutarate + NADH + H(+) [RHEA:49612]
Step 2 of 3: phosphoserine transaminase (EC 2.6.1.52). Genes: serC (CLV51_101204, A0A2P8HRL9)
  O-phospho-L-serine + 2-oxoglutarate = 3-phosphooxypyruvate + L-glutamate [RHEA:14329]
  4-(phosphooxy)-L-threonine + 2-oxoglutarate = (R)-3-hydroxy-2-oxo-4-phosphooxybutanoate + L-glutamate [RHEA:16573]
